A KEGG organism pathway
Organism: Sporomusa termitida (Prokaryotes > Bacteria > other Bacillota > Sporomusa)
The steps and any description are KEGG's general ones. This genome's genes are matched to them by orthology.

Reactions
- Hydrogen selenide => Selenophosphoric acid. ATP + Hydrogen selenide + H2O <=> AMP + Selenophosphoric acid + Orthophosphate (R03595, EC 2.7.9.3). Catalysed by selenide, water dikinase: selD (SPTER_45300).
- L-Seryl-tRNA(Sec) + Selenophosphoric acid => L-Selenocysteinyl-tRNA(Sec). L-Seryl-tRNA(Sec) + Selenophosphoric acid <=> L-Selenocysteinyl-tRNA(Sec) + Orthophosphate (R08219, EC 2.9.1.1). Catalysed by L-seryl-tRNA(Ser) seleniumtransferase: selA (SPTER_45440).
- L-Selenocysteine => L-Selenocystathionine. O-Phosphorylhomoserine + L-Selenocysteine <=> L-Selenocystathionine + Orthophosphate (R04944, EC 2.5.1.48). Catalysed by cystathionine gamma-synthase: mccB_1 (SPTER_05850).
- L-Selenocystathionine => Selenohomocysteine. L-Selenocystathionine + H2O <=> Selenohomocysteine + Ammonia + Pyruvate (R04941, EC 4.4.1.13). Catalysed by cysteine-S-conjugate beta-lyase: metC (SPTER_41560); cysteine-S-conjugate beta-lyase: patB (SPTER_05930).
- Selenohomocysteine => L-Selenomethionine. Selenohomocysteine + 5-Methyltetrahydropteroyltri-L-glutamate <=> L-Selenomethionine + Tetrahydropteroyltri-L-glutamate (R09365, EC 2.1.1.13). Catalysed by 5-methyltetrahydrofolate--homocysteine methyltransferase: acsE_5 (SPTER_29210), acsE_7 (SPTER_39390), metH_12 (SPTER_45560).
- L-Selenomethionine => Selenomethionyl-tRNA(Met). ATP + L-Selenomethionine + tRNA(Met) <=> AMP + Diphosphate + Selenomethionyl-tRNA(Met) (R04773, EC 6.1.1.10). Catalysed by methionyl-tRNA synthetase: metG (SPTER_47490).
- L-Selenocysteine => L-Selenocystathionine. O-Succinyl-L-homoserine + L-Selenocysteine <=> L-Selenocystathionine + Succinate (R04946, EC 2.5.1.48). Catalysed by cystathionine gamma-synthase: mccB_1.
- Selenate => Selenite. Selenite + H2O + Ferricytochrome c <=> Selenate + Ferrocytochrome c (R07229, EC 1.97.1.9). Catalysed by putative selenate reductase: ygfK (SPTER_36180).
- Selenite => Hydrogen selenide. Hydrogen selenide + 3 NADP+ + 3 H2O <=> Selenite + 3 NADPH + 5 H+ (R03596, EC 1.8.1.9). Catalysed by thioredoxin reductase (NADPH): trxB (SPTER_43000).
- Methylselenic acid => Methaneselenol. 2 NADPH + 2 H+ + Methylselenic acid <=> 2 NADP+ + 2 H2O + Methaneselenol (R09372, EC 1.8.1.9). Catalysed by thioredoxin reductase (NADPH): trxB.

This pathway is Selenocompound metabolism - Sporomusa termitida.
KEGG pathway sted00450
Class: Metabolism > Metabolism of other amino acids
